A KEGG organism pathway
Organism: Candidatus Westeberhardia cardiocondylae (Prokaryotes > Bacteria > Enterobacteria > Westeberhardia)
The steps and any description are KEGG's general ones. This genome's genes are matched to them by orthology.
Only part of this genome's gene assignments is listed here.

Reaction sequence 1:
Step 1: beta-D-Glucose 6-phosphate => D-Glucono-1,5-lactone 6-phosphate. beta-D-Glucose 6-phosphate + NADP+ <=> D-Glucono-1,5-lactone 6-phosphate + NADPH + H+ (R02736, EC 1.1.1.363, 1.1.1.49). Catalysed by glucose-6-phosphate 1-dehydrogenase: zwf (WEOB_281). Alternatively: beta-D-Glucose 6-phosphate + NAD+ <=> D-Glucono-1,5-lactone 6-phosphate + NADH + H+ (R10907, EC 1.1.1.363). Catalysed by glucose-6-phosphate 1-dehydrogenase: zwf.
Step 2: D-Glucono-1,5-lactone 6-phosphate => 6-Phospho-D-gluconate. D-Glucono-1,5-lactone 6-phosphate + H2O <=> 6-Phospho-D-gluconate (R02035, EC 3.1.1.31). Catalysed by 6-phosphogluconolactonase: pgl (WEOB_258).
Step 3: 6-Phospho-D-gluconate => D-Ribulose 5-phosphate. 6-Phospho-D-gluconate + NADP+ <=> D-Ribulose 5-phosphate + CO2 + NADPH + H+ (R01528, EC 1.1.1.44). Catalysed by 6-phosphogluconate dehydrogenase: gnd (WEOB_252). Alternatively: 6-Phospho-D-gluconate + NAD+ <=> D-Ribulose 5-phosphate + CO2 + NADH + H+ (R10221, EC 1.1.1.343). Catalysed by 6-phosphogluconate dehydrogenase: gnd.
Step 4: D-Ribulose 5-phosphate <=> D-Xylulose 5-phosphate (R01529, EC 5.1.3.1). Catalysed by ribulose-phosphate 3-epimerase: rpe (WEOB_067).
Step 5: From the product of step 3: D-Ribulose 5-phosphate <=> D-Ribose 5-phosphate. D-Ribose 5-phosphate <=> D-Ribulose 5-phosphate (R01056, EC 5.3.1.6). Catalysed by ribose 5-phosphate isomerase A: rpiA (WEOB_373).
Step 6: D-Ribose 5-phosphate + D-Xylulose 5-phosphate <=> Sedoheptulose 7-phosphate + D-Glyceraldehyde 3-phosphate. Sedoheptulose 7-phosphate + D-Glyceraldehyde 3-phosphate <=> D-Ribose 5-phosphate + D-Xylulose 5-phosphate (R01641, EC 2.2.1.1). Catalysed by transketolase: tktA (WEOB_335).
Step 7: Sedoheptulose 7-phosphate + D-Glyceraldehyde 3-phosphate <=> D-Erythrose 4-phosphate + D-Fructose 6-phosphate (R08575, EC 2.2.1.2). Catalysed by transaldolase: talB (WEOB_409).
Step 8: D-Erythrose 4-phosphate + D-Xylulose 5-phosphate <=> D-Fructose 6-phosphate + D-Glyceraldehyde 3-phosphate. D-Fructose 6-phosphate + D-Glyceraldehyde 3-phosphate <=> D-Erythrose 4-phosphate + D-Xylulose 5-phosphate (R01067, EC 2.2.1.1). Catalysed by transketolase: tktA.
Step 9: D-Fructose 6-phosphate <=> alpha-D-Glucose 6-phosphate. alpha-D-Glucose 6-phosphate <=> D-Fructose 6-phosphate (R13199, EC 5.3.1.9). Catalysed by glucose-6-phosphate isomerase: pgi (WEOB_133).
Step 10: alpha-D-Glucose 6-phosphate <=> beta-D-Glucose 6-phosphate (R02739, EC 5.3.1.9). Catalysed by glucose-6-phosphate isomerase: pgi.

Reaction sequence 2 (genes listed for only part of it):
Step 1: D-Ribulose 5-phosphate + Formaldehyde <=> D-arabino-Hex-3-ulose 6-phosphate. Reaction R05338.
Step 2: D-arabino-Hex-3-ulose 6-phosphate <=> D-Fructose 6-phosphate. Reaction R05339.
Step 3: D-Fructose 6-phosphate => D-Fructose 1,6-bisphosphate. ATP + D-Fructose 6-phosphate <=> ADP + D-Fructose 1,6-bisphosphate (R00756, EC 2.7.1.11). Catalysed by 6-phosphofructokinase 1: pfkA (WEOB_146).
Step 4: D-Fructose 1,6-bisphosphate <=> D-Glyceraldehyde 3-phosphate. D-Fructose 1,6-bisphosphate <=> Glycerone phosphate + D-Glyceraldehyde 3-phosphate (R01068, EC 4.1.2.13). Catalysed by fructose-bisphosphate aldolase, class II: fbaA (WEOB_024).

Further reactions:
D-Ribose 5-phosphate <=> 5-Phospho-alpha-D-ribose 1-diphosphate. ATP + D-Ribose 5-phosphate <=> AMP + 5-Phospho-alpha-D-ribose 1-diphosphate (R01049, EC 2.7.6.1). Catalysed by ribose-phosphate pyrophosphokinase: prs (WEOB_300).
alpha-D-Glucose 6-phosphate <=> beta-D-Fructose 6-phosphate (R02740, EC 5.3.1.9). Catalysed by glucose-6-phosphate isomerase: pgi.

The pathway described above: Pentose phosphate pathway - Candidatus Westeberhardia cardiocondylae
KEGG pathway wca00030
Class: Metabolism > Carbohydrate metabolism

Modules complete in this genome:
Pentose phosphate pathway (Pentose phosphate cycle) (M00004)
PRPP biosynthesis, ribose-5P => PRPP (M00005)
Pentose phosphate pathway, oxidative phase, glucose-6P => ribulose-5P (M00006)
Pentose phosphate pathway, non-oxidative phase, fructose-6P => ribose-5P (M00007)
